# Mismatch repair - Leucobacter rhizosphaerae
KEGG pathway lrp03430
Organism: Leucobacter rhizosphaerae (Prokaryotes > Bacteria > Actinomycetota > Leucobacter)
Projected from a reference pathway through KEGG orthologs, so not all of it need apply to this organism.
Class: Genetic Information Processing > Replication and repair

Genes:
* MUN76_01160: ATP-dependent helicase [K03657; EC 5.6.2.4]
* MUN76_01175: ATP-dependent helicase [K03657; EC 5.6.2.4]
* MUN76_04995: UvrD-helicase domain-containing protein [K03657; EC 5.6.2.4]
* MUN76_13945: exodeoxyribonuclease VII small subunit [K03602; EC 3.1.11.6]
* ssb (MUN76_03715): single-stranded DNA-binding protein [K03111]
* ssb (MUN76_09785): single-stranded DNA-binding protein [K03111]
* ssb (MUN76_15235): single-stranded DNA-binding protein [K03111]
* dnaE (MUN76_03730): DNA polymerase III subunit alpha [K02337; EC 2.7.7.7]
* dnaN (MUN76_09870): DNA polymerase III subunit beta [K02338; EC 2.7.7.7]
* holA (MUN76_01990): DNA polymerase III subunit delta [K02340; EC 2.7.7.7]
* MUN76_08495: DNA polymerase III subunit delta' [K02341; EC 2.7.7.7]
* MUN76_03090: 3'-5' exonuclease [K02342; EC 2.7.7.7]
* MUN76_14045: DNA polymerase III subunit epsilon [K02342; EC 2.7.7.7]
* ligA (MUN76_01445): NAD-dependent DNA ligase LigA [K01972; EC 6.5.1.2]
* MUN76_15240: DNA adenine methylase [K06223; EC 2.1.1.72]
